Pathway: Tyrosine metabolism - Ethanoligenens harbinense
KEGG pathway eha00350
Organism: Ethanoligenens harbinense (Prokaryotes > Bacteria > Clostridia > Ethanoligenens)
Projected from a reference pathway through KEGG orthologs, so not all of it need apply to this organism.
Class: Metabolism > Amino acid metabolism

Reactions
- L-Tyrosine <=> 3-(4-Hydroxyphenyl)pyruvate. L-Tyrosine + 2-Oxoglutarate <=> 3-(4-Hydroxyphenyl)pyruvate + L-Glutamate (R00734, EC 2.6.1.9). Catalysed by histidinol-phosphate aminotransferase: Ethha_1439, Ethha_2246, Ethha_2692.
- 3,4-Dihydroxyphenylethyleneglycol <=> 3,4-Dihydroxymandelaldehyde. 3,4-Dihydroxyphenylethyleneglycol + NAD+ <=> 3,4-Dihydroxymandelaldehyde + NADH + H+ (R04880, EC 1.1.1.1). Catalysed by acetaldehyde dehydrogenase / alcohol dehydrogenase: Ethha_1385.
